Organism: Pisciglobus halotolerans. Proteins placed by automatic annotation (unreviewed entries).

Sub-pathway: UMP from orotate
Step 1 of 2: orotate phosphoribosyltransferase (EC 2.4.2.10). Genes: pyrE (SAMN04489868_1555, A0A1I3DW46)
  orotidine 5'-phosphate + diphosphate = orotate + 5-phospho-alpha-D-ribose 1-diphosphate [RHEA:10380]
Step 2 of 2: orotidine-5'-phosphate decarboxylase (EC 4.1.1.23). Genes: pyrF (SAMN04489868_1554, A0A1I3DW23)
  orotidine 5'-phosphate + H(+) = UMP + CO2 [RHEA:11596]

Pathway: UMP biosynthesis via de novo pathway (pyrimidine metabolism) in Pisciglobus halotolerans.
